AGORA2 Vibrio furnissii CIP 102972: Geraniol degradation
Organism: Vibrio furnissii CIP 102972
4 reactions and 9 genes.

- Geranyl diphosphate + Water <-> (3R)-Linalool + Diphosphate in the cytosol. geranyl-diphosphate diphosphate-lyase [(3R)-linalool-forming], encoded by VFA_RS10395 or FIU11_RS16765 [WP_004726723.1].
- ATP + cis-Geranyl-CoA + Bicarbonate <-> ADP + proton + Isohexenyl-glutaconyl-CoA + hydrogenphosphate in the cytosol. geranoyl-CoA:carbon-dioxide ligase (ADP-forming), encoded by VFA_RS06590.
- Water + Nicotinamide adenine dinucleotide + trans-Citral <-> Geranic acid + 2 proton + Nicotinamide adenine dinucleotide - reduced in the cytosol. geranial:NAD+ oxidoreductase, encoded by FIU11_RS13780 [WP_004724610.1] or asd [WP_038150668.1] or VFA_RS02990 or VFA_RS01480.
- 3-Hydroxy-5-methylhex-4-enoyl-CoA + Nicotinamide adenine dinucleotide <-> 5-Methyl-3-oxo-4-hexenoyl-CoA + proton + Nicotinamide adenine dinucleotide - reduced in the cytosol. 3-hydroxy-5-methylhex-4-enoyl-CoA:NAD+ oxidoreductase, encoded by VFA_RS20145 or VFA_RS09860.

Genes: VFA_RS10395, FIU11_RS16765, VFA_RS06590, FIU11_RS13780, asd, VFA_RS02990, VFA_RS01480, VFA_RS20145, VFA_RS09860